Organism: Setaria italica
Source: MapMan bin assignment (PLAZA 5.0)

Genes assigned to this bin (40):
Seita.5G122600 Seita.7G034000 Seita.9G291600 Seita.7G026200 Seita.8G240700 Seita.3G305900 Seita.9G015500 Seita.6G102800 Seita.7G136700 Seita.5G182000 Seita.9G330900 Seita.9G189000 Seita.2G388600 Seita.2G321500 Seita.7G033900 Seita.6G178400 Seita.4G073400 Seita.9G517600 Seita.3G094700 Seita.9G465600 Seita.1G186800 Seita.2G353500 Seita.7G070800 Seita.4G049000 Seita.2G273400
Seita.1G189800 Seita.7G237000 Seita.2G209300 Seita.8G010400 Seita.5G200800 Seita.2G330400 Seita.2G313900 Seita.6G049500 Seita.2G321800 Seita.4G225600 Seita.4G017600 Seita.9G115200 Seita.2G152300 Seita.6G000400 Seita.7G295500

MapMan bin: RNA biosynthesis > transcriptional regulation > transcription factor (FRS/FRF)
Identifier: 15.5.44
Parent bin: RNA biosynthesis > transcriptional regulation
